Organism: Methylocaldum marinum. Proteins placed by automatic annotation (unreviewed entries).

Member. Genes: sS8_0878 (A0A250KMC7)
  C-terminal L-cysteinyl-[HypE protein] + carbamoyl phosphate + ATP + H2O = C-terminal S-carboxamide-L-cysteinyl-[HypE protein] + AMP + phosphate + diphosphate + H(+) [RHEA:55636]

Pathway: [NiFe] hydrogenase maturation (protein modification) in Methylocaldum marinum.
